Vitamin B6 metabolism in Pseudomonas mendocina NEB698
Subsystem of AGORA2 Pseudomonas mendocina NEB698, a genome-scale metabolic model of Pseudomonas mendocina NEB698, version 2.01. It holds 13 reactions and 9 genes.
Reactions are grouped by the subsystem they have in other AGORA2 strains.

1. Erythrose 4-phosphate dehydrogenase (E4PD), EC 1.2.1.72
   D-Erythrose 4-phosphate + Water + Nicotinamide adenine dinucleotide <=> 4-Phospho-D-erythronate + 2 proton + Nicotinamide adenine dinucleotide - reduced  (cytoplasm)
   Genes: C7A17_RS18350 or C7A17_RS07835

2. Erythronate 4-phosphate (4per) dehydrogenase (PERD), EC 1.1.1.290
   4-Phospho-D-erythronate + Nicotinamide adenine dinucleotide <=> proton + Nicotinamide adenine dinucleotide - reduced + 2-Oxo-3-hydroxy-4-phosphobutanoate  (cytoplasm)
   Genes: C7A17_RS21125

3. O-Phospho-4-hydroxy-L-threonine:2-oxoglutarate aminotransferase (OHPBAT), EC 2.6.1.52
   L-glutamate + 2-Oxo-3-hydroxy-4-phosphobutanoate <=> 2-Oxoglutarate + O-Phospho-4-hydroxy-L-threonine  (cytoplasm)
   Genes: C7A17_RS21460

4. 4-Hydroxy-L-threonine synthase (4HTHRS), EC 4.2.3.1
   Water + O-Phospho-4-hydroxy-L-threonine => 4-Hydroxy-L-threonine + hydrogenphosphate  (cytoplasm)
   Genes: C7A17_RS04250

5. NAD-dependent threonine 4-phosphate dehydrogenase (PHTHRDH), EC 1.1.1.262
   Nicotinamide adenine dinucleotide + O-Phospho-4-hydroxy-L-threonine <=> 2-Amino-3-oxo-4-phosphonooxybutyrate + proton + Nicotinamide adenine dinucleotide - reduced  (cytoplasm)
   Genes: C7A17_RS13900

6. pyridoxine 5-phosphate synthase (PDX5PSYN), EC 2.6.99.2
   3-Amino-2-oxopropyl phosphate + 1-deoxy-D-xylulose 5-phosphate => 2 Water + proton + Pyridoxine 5-phosphate + hydrogenphosphate  (cytoplasm)
   Genes: C7A17_RS02850

7. Pyridoxine 5-Phosphate Oxidase (PDX5PO), EC 1.4.3.5
   O2 + Pyridoxine 5-phosphate => Hydrogen peroxide + Pyridoxal 5-phosphate  (cytoplasm)
   Genes: C7A17_RS03080

8. pyridoxine 5-phosphate oxidase (anaerboic (PDX5PO2), EC 1.4.3.5
   Nicotinamide adenine dinucleotide + Pyridoxine 5-phosphate => proton + Nicotinamide adenine dinucleotide - reduced + Pyridoxal 5-phosphate  (cytoplasm)

9. Pyridoxine biosynthesis glutamine amidotransferase (PLPS), EC 2.4.2.-
   Glyceraldehyde 3-phosphate + L-glutamine + D-ribulose 5-phosphate(2-) => L-glutamate + 3 Water + proton + hydrogenphosphate + Pyridoxal 5-phosphate  (cytoplasm)

10. Pyridoxamine Kinase (PYDAMK), EC 2.7.1.35
   ATP + Pyridoxamine => ADP + proton + Pyridoxamine 5-phosphate  (cytoplasm)
   Genes: C7A17_RS25305

11. Pyridoxamine 5-Phosphate Oxidase (PYAM5POr), EC 1.4.3.5
   Water + O2 + Pyridoxamine 5-phosphate => Hydrogen peroxide + Ammonium + Pyridoxal 5-phosphate  (cytoplasm)
   Genes: C7A17_RS03080

12. Pyridoxal Kinase (PYDXK), EC 2.7.1.35
   ATP + Pyridoxal => ADP + proton + Pyridoxal 5-phosphate  (cytoplasm)
   Genes: C7A17_RS25305

13. Pyridoxine Kinase (PYDXNK), EC 2.7.1.35
   ATP + Pyridoxine => ADP + proton + Pyridoxine 5-phosphate  (cytoplasm)
   Genes: C7A17_RS25305